# Exopolysaccharide biosynthesis - Photorhabdus luminescens
KEGG pathway plui00543
Organism: Photorhabdus luminescens (Prokaryotes > Bacteria > Enterobacteria > Photorhabdus)
Projected from a reference pathway through KEGG orthologs, so not all of it need apply to this organism.
Class: Metabolism > Glycan biosynthesis and metabolism

Genes:
- CE143_23605: undecaprenyl-phosphate alpha-N-acetylglucosaminyl 1-phosphate transferase [K02851; EC 2.7.8.33, 2.7.8.35]
- CE143_23550: lipopolysaccharide N-acetylmannosaminouronosyltransferase [K02852; EC 2.4.1.180]
- CE143_23560: 4-alpha-L-fucosyltransferase [K12582; EC 2.4.1.325]
- CE143_24775: serine O-acetyltransferase [K00640; EC 2.3.1.30]
